5-phospho-alpha-D-ribose 1-diphosphate biosynthesis in Abyssibacter profundi

Class: Metabolic intermediate biosynthesis. Proteins placed by automatic annotation (unreviewed entries).

Sub-pathway: 5-phospho-alpha-D-ribose 1-diphosphate from D-ribose 5-phosphate (route I)
Step 1 of 1: ribose-phosphate diphosphokinase (EC 2.7.6.1). Genes: prs (DEH80_00045, A0A363UPZ9)
  D-ribose 5-phosphate + ATP = 5-phospho-alpha-D-ribose 1-diphosphate + AMP + H(+) [RHEA:15609]
